L-cysteine biosynthesis in Rarobacter incanus

Class: Amino-acid biosynthesis. Proteins placed by automatic annotation (unreviewed entries).

Sub-pathway: L-cysteine from L-homocysteine and L-serine
Step 1 of 2: cystathionine beta-synthase (EC 4.2.1.22). Genes: FB389_0928 (A0A542SNY2)
  L-homocysteine + L-serine = L,L-cystathionine + H2O [RHEA:10112]
